Iron-sulfur cluster biosynthesis in Candidatus Methanoplasma termitum

Class: Cofactor biosynthesis. Proteins placed by automatic annotation (unreviewed entries).

Member: cysteine desulfurase (EC 2.8.1.7). Genes: iscS2 (Mpt1_c05950, A0A0A7LDU0)
  (sulfur carrier)-H + L-cysteine = (sulfur carrier)-SH + L-alanine [RHEA:43892]
